AGORA2 Gordonibacter pamelaeae ERR2221387: Transport, extracellular
Organism: Gordonibacter pamelaeae ERR2221387
109 reactions and 61 genes.
Reactions are grouped by the subsystem they have in other AGORA2 strains.

- Acetate [extracellular] <-> Acetate [cytoplasm]. acetate transporter, no gene assigned.
- Adenosylcobalamin [extracellular] + ATP [cytoplasm] + H2O [cytoplasm] -> Adenosylcobalamin [cytoplasm] + ADP [cytoplasm] + H+ [cytoplasm] + phosphate [cytoplasm]. Adenosylcobalamin transport via ABC system, encoded by (ERR2221387.contigs.RAST.CDS.2219 or ERR2221387.contigs.RAST.CDS.1146 or ERR2221387.contigs.RAST.CDS.3144) and ERR2221387.contigs.RAST.CDS.1145 and ERR2221387.contigs.RAST.CDS.1147.
- L-alanyl-L-aspartate [extracellular] + ATP [cytoplasm] + H2O [cytoplasm] -> ADP [cytoplasm] + L-alanyl-L-aspartate [cytoplasm] + H+ [cytoplasm] + phosphate [cytoplasm]. L-alanyl-L-aspartate transport via ABC system, encoded by ERR2221387.contigs.RAST.CDS.3432 or ERR2221387.contigs.RAST.CDS.3303 or ERR2221387.contigs.RAST.CDS.3304 or ERR2221387.contigs.RAST.CDS.687 or ERR2221387.contigs.RAST.CDS.3307.
- L-alanyl-L-glutamine [extracellular] + ATP [cytoplasm] + H2O [cytoplasm] -> ADP [cytoplasm] + L-alanyl-L-glutamine [cytoplasm] + H+ [cytoplasm] + phosphate [cytoplasm]. L-alanyl-L-glutamine transport via ABC system, encoded by ERR2221387.contigs.RAST.CDS.3432 or ERR2221387.contigs.RAST.CDS.3303 or ERR2221387.contigs.RAST.CDS.3304 or ERR2221387.contigs.RAST.CDS.3307 or ERR2221387.contigs.RAST.CDS.687.
- L-alanyl-L-glutamate [extracellular] + ATP [cytoplasm] + H2O [cytoplasm] -> ADP [cytoplasm] + L-alanyl-L-glutamate [cytoplasm] + H+ [cytoplasm] + phosphate [cytoplasm]. L-alanyl-L-glutamate transport via ABC system, encoded by ERR2221387.contigs.RAST.CDS.3303 or ERR2221387.contigs.RAST.CDS.3432 or ERR2221387.contigs.RAST.CDS.3304 or ERR2221387.contigs.RAST.CDS.3307 or ERR2221387.contigs.RAST.CDS.687.
- L-alanylglycine [extracellular] + ATP [cytoplasm] + H2O [cytoplasm] -> ADP [cytoplasm] + L-alanylglycine [cytoplasm] + H+ [cytoplasm] + phosphate [cytoplasm]. L-alanylglycine transport via ABC system, encoded by ERR2221387.contigs.RAST.CDS.3432 or ERR2221387.contigs.RAST.CDS.3303 or ERR2221387.contigs.RAST.CDS.3304 or ERR2221387.contigs.RAST.CDS.687 or ERR2221387.contigs.RAST.CDS.3307.
- L-alanyl-L-histidine [extracellular] + ATP [cytoplasm] + H2O [cytoplasm] -> ADP [cytoplasm] + L-alanyl-L-histidine [cytoplasm] + H+ [cytoplasm] + phosphate [cytoplasm]. L-alanyl-L-histidine transport via ABC system, encoded by ERR2221387.contigs.RAST.CDS.3432 or ERR2221387.contigs.RAST.CDS.3303 or ERR2221387.contigs.RAST.CDS.3304 or ERR2221387.contigs.RAST.CDS.687 or ERR2221387.contigs.RAST.CDS.3307.
- L-alanyl-L-leucine [extracellular] + ATP [cytoplasm] + H2O [cytoplasm] -> ADP [cytoplasm] + L-alanyl-L-leucine [cytoplasm] + H+ [cytoplasm] + phosphate [cytoplasm]. L-alanyl-L-leucine transport via ABC system, encoded by ERR2221387.contigs.RAST.CDS.3303 or ERR2221387.contigs.RAST.CDS.3432 or ERR2221387.contigs.RAST.CDS.3304 or ERR2221387.contigs.RAST.CDS.3307 or ERR2221387.contigs.RAST.CDS.687.
- L-alanyl-L-threonine [extracellular] + ATP [cytoplasm] + H2O [cytoplasm] -> ADP [cytoplasm] + L-alanyl-L-threonine [cytoplasm] + H+ [cytoplasm] + phosphate [cytoplasm]. L-alanyl-L-threonine transport via ABC system, encoded by ERR2221387.contigs.RAST.CDS.3432 or ERR2221387.contigs.RAST.CDS.3303 or ERR2221387.contigs.RAST.CDS.3304 or ERR2221387.contigs.RAST.CDS.687 or ERR2221387.contigs.RAST.CDS.3307.
- L-alanine [extracellular] + H+ [extracellular] <-> L-alanine [cytoplasm] + H+ [cytoplasm]. L-Alanine Reversible Transport via Proton Symport, no gene assigned.
- L-arabinose [extracellular] + ATP [cytoplasm] + H2O [cytoplasm] -> ADP [cytoplasm] + L-arabinose [cytoplasm] + H+ [cytoplasm] + phosphate [cytoplasm]. L-arabinose transport via ABC system (EC 3.6.3.17), encoded by unknown genes and ERR2221387.contigs.RAST.CDS.392.
- L-arginine [extracellular] + H+ [extracellular] -> L-arginine [cytoplasm] + H+ [cytoplasm]. L arginine transport in via proton symport, no gene assigned.
- L-arginine [extracellular] + Ornithine [cytoplasm] <-> L-arginine [cytoplasm] + Ornithine [extracellular]. Y+Lat2 Utilized Transport, encoded by ERR2221387.contigs.RAST.CDS.918 or ERR2221387.contigs.RAST.CDS.1842 or ERR2221387.contigs.RAST.CDS.2712 or ERR2221387.contigs.RAST.CDS.1480.
- arsenite [extracellular] <-> arsenite [cytoplasm]. arsenite transport via diffusion, encoded by ERR2221387.contigs.RAST.CDS.815 or ERR2221387.contigs.RAST.CDS.552.
- arsenate [extracellular] <-> arsenate [cytoplasm]. Arsenate transport via permease, encoded by ERR2221387.contigs.RAST.CDS.815 or ERR2221387.contigs.RAST.CDS.552.
- (R)-3-hydroxybutyrate [extracellular] <-> (R)-3-hydroxybutyrate [cytoplasm]. Transport of (R)-3-hydroxybutanoate [extraorganism-cytosol](passive), encoded by ERR2221387.contigs.RAST.CDS.1952.
- ATP [cytoplasm] + Biotin [extracellular] + H2O [cytoplasm] -> ADP [cytoplasm] + Biotin [cytoplasm] + H+ [cytoplasm] + phosphate [cytoplasm]. Biotin transport via ABC system, encoded by ERR2221387.contigs.RAST.CDS.2454.
- ATP [cytoplasm] + butanesulfonate [extracellular] + H2O [cytoplasm] -> ADP [cytoplasm] + butanesulfonate [cytoplasm] + H+ [cytoplasm] + phosphate [cytoplasm]. butanesulfonate transport via ABC system, encoded by unknown genes and ERR2221387.contigs.RAST.CDS.2966.
- calcium(2+) [extracellular] + H+ [cytoplasm] -> calcium(2+) [cytoplasm] + H+ [extracellular]. Calcium transport via proton antiport, irreversible, no gene assigned.
- ATP [cytoplasm] + Cob(I)alamin [extracellular] + H2O [cytoplasm] -> ADP [cytoplasm] + Cob(I)alamin [cytoplasm] + H+ [cytoplasm] + phosphate [cytoplasm]. Cob(1)alamin transport via ABC system (EC 3.6.3.33), encoded by unknown gene and ERR2221387.contigs.RAST.CDS.1145 and ERR2221387.contigs.RAST.CDS.1147 and (ERR2221387.contigs.RAST.CDS.1146 or ERR2221387.contigs.RAST.CDS.2219 or ERR2221387.contigs.RAST.CDS.3144).
- ATP [cytoplasm] + Cob(II)alamin [extracellular] + H2O [cytoplasm] -> ADP [cytoplasm] + Cob(II)alamin [cytoplasm] + H+ [cytoplasm] + phosphate [cytoplasm]. Cob(II)alamin transport via ABC system, encoded by ERR2221387.contigs.RAST.CDS.1147 and ERR2221387.contigs.RAST.CDS.1145 and (ERR2221387.contigs.RAST.CDS.1146 or ERR2221387.contigs.RAST.CDS.2219 or ERR2221387.contigs.RAST.CDS.3144).
- ATP [cytoplasm] + Cadmium [cytoplasm] + H2O [cytoplasm] -> ADP [cytoplasm] + Cadmium [extracellular] + H+ [cytoplasm] + phosphate [cytoplasm]. cadmium transport out via ABC system (EC 3.6.3.3, 3.6.3.46), encoded by ERR2221387.contigs.RAST.CDS.1352 or ERR2221387.contigs.RAST.CDS.1360 or ERR2221387.contigs.RAST.CDS.3348.
- cellobiose [extracellular] + Phosphoenolpyruvate [cytoplasm] -> 6-Phospho-beta-D-glucosyl-(1,4)-D-glucose [cytoplasm] + Pyruvate [cytoplasm]. cellobiose transport via PEPPyr PTS, encoded by unknown gene and ERR2221387.contigs.RAST.CDS.1280.
- H+ [extracellular] + Pyruvate [extracellular] <-> H+ [cytoplasm] + Pyruvate [cytoplasm]. Transport of Pyruvate Reversible via Proton Symport, no gene assigned.
- ATP [cytoplasm] + L-cysteinylglycine [extracellular] + H2O [cytoplasm] -> ADP [cytoplasm] + L-cysteinylglycine [cytoplasm] + H+ [cytoplasm] + phosphate [cytoplasm]. L-cysteinylglycine transport via ABC system, encoded by ERR2221387.contigs.RAST.CDS.3432 or ERR2221387.contigs.RAST.CDS.3303 or ERR2221387.contigs.RAST.CDS.3304 or ERR2221387.contigs.RAST.CDS.3307 or ERR2221387.contigs.RAST.CDS.687.
- Methanethiol [cytoplasm] <-> Methanethiol [extracellular]. methanethiol diffusion, no gene assigned.
- ATP [cytoplasm] + Choline [extracellular] + H2O [cytoplasm] -> ADP [cytoplasm] + Choline [cytoplasm] + H+ [cytoplasm] + phosphate [cytoplasm]. choline transport via ABC system, encoded by unknown genes and ERR2221387.contigs.RAST.CDS.2842.
- ATP [cytoplasm] + Choline sulfate [extracellular] + H2O [cytoplasm] -> ADP [cytoplasm] + Choline sulfate [cytoplasm] + H+ [cytoplasm] + phosphate [cytoplasm]. Choline ABC transport, encoded by unknown gene and ERR2221387.contigs.RAST.CDS.2842 and unknown genes.
- CO2 [extracellular] <-> CO2 [cytoplasm]. CO2 Transporter via Diffusion, no gene assigned.
- Co2+ [cytoplasm] <-> Co2+ [extracellular]. cobalt transport in/out via permease (no H+), encoded by ERR2221387.contigs.RAST.CDS.2352.
- ATP [cytoplasm] + L-Carnitine [extracellular] + H2O [cytoplasm] -> ADP [cytoplasm] + L-Carnitine [cytoplasm] + H+ [cytoplasm] + phosphate [cytoplasm]. L-carnitine transport via ABC system, encoded by unknown genes and ERR2221387.contigs.RAST.CDS.2842 and unknown gene.
- meso-2,6-Diaminoheptanedioate [extracellular] + ATP [cytoplasm] + H2O [cytoplasm] -> meso-2,6-Diaminoheptanedioate [cytoplasm] + ADP [cytoplasm] + H+ [cytoplasm] + phosphate [cytoplasm]. M-diaminopimelic acid ABC transport, no gene assigned.
- ATP [cytoplasm] + ethanesulfonate [extracellular] + H2O [cytoplasm] -> ADP [cytoplasm] + ethanesulfonate [cytoplasm] + H+ [cytoplasm] + phosphate [cytoplasm]. ethanesulfonate transport via ABC system, encoded by unknown genes and ERR2221387.contigs.RAST.CDS.2966.
- ATP [cytoplasm] + Fe2+ [extracellular] + H2O [cytoplasm] -> ADP [cytoplasm] + Fe2+ [cytoplasm] + H+ [cytoplasm] + phosphate [cytoplasm]. iron (II) transport via ABC system, encoded by ERR2221387.contigs.RAST.CDS.2476 or ERR2221387.contigs.RAST.CDS.3244.
- ATP [cytoplasm] + Fe3+ [extracellular] + H2O [cytoplasm] -> ADP [cytoplasm] + Fe3+ [cytoplasm] + H+ [cytoplasm] + phosphate [cytoplasm]. iron (III) transport via ABC system (EC 3.6.3.30), no gene assigned.
- Folate [extracellular] + H+ [extracellular] <-> Folate [cytoplasm] + H+ [cytoplasm]. Folate Transport via Proton Symport, no gene assigned.
- Formate [extracellular] + H+ [extracellular] <-> Formate [cytoplasm] + H+ [cytoplasm]. formate transport in via proton symport, encoded by ERR2221387.contigs.RAST.CDS.2053.
- ATP [cytoplasm] + D-glucose [extracellular] + H2O [cytoplasm] -> ADP [cytoplasm] + D-glucose [cytoplasm] + H+ [cytoplasm] + phosphate [cytoplasm]. D-glucose transport via ABC system (EC 3.6.3.17), encoded by unknown genes and ERR2221387.contigs.RAST.CDS.392.
- ATP [cytoplasm] + L-glutamine [extracellular] + H2O [cytoplasm] -> ADP [cytoplasm] + L-glutamine [cytoplasm] + H+ [cytoplasm] + phosphate [cytoplasm]. L-glutamine transport via ABC system (EC 3.6.3.21), encoded by ERR2221387.contigs.RAST.CDS.2634 and unknown genes.
- 4-Aminobutanoate [cytoplasm] + L-glutamate [extracellular] <-> 4-Aminobutanoate [extracellular] + L-glutamate [cytoplasm]. 4-aminobutyrate/glutamate antiport, encoded by ERR2221387.contigs.RAST.CDS.804.
- ATP [cytoplasm] + Glycyl-L-asparagine [extracellular] + H2O [cytoplasm] -> ADP [cytoplasm] + Glycyl-L-asparagine [cytoplasm] + H+ [cytoplasm] + phosphate [cytoplasm]. Glycyl-L-asparagine transport via ABC system, encoded by ERR2221387.contigs.RAST.CDS.3303 or ERR2221387.contigs.RAST.CDS.3432 or ERR2221387.contigs.RAST.CDS.3304 or ERR2221387.contigs.RAST.CDS.687 or ERR2221387.contigs.RAST.CDS.3307.
- ATP [cytoplasm] + Glycyl-L-aspartate [extracellular] + H2O [cytoplasm] -> ADP [cytoplasm] + Glycyl-L-aspartate [cytoplasm] + H+ [cytoplasm] + phosphate [cytoplasm]. Glycyl-L-aspartate transport via ABC system, encoded by ERR2221387.contigs.RAST.CDS.3303 or ERR2221387.contigs.RAST.CDS.3432 or ERR2221387.contigs.RAST.CDS.3304 or ERR2221387.contigs.RAST.CDS.687 or ERR2221387.contigs.RAST.CDS.3307.
- ATP [cytoplasm] + Glycerol 3-phosphate [extracellular] + H2O [cytoplasm] -> ADP [cytoplasm] + Glycerol 3-phosphate [cytoplasm] + H+ [cytoplasm] + phosphate [cytoplasm]. sn-Glycerol 3-phosphate transport via ABC system (EC 3.6.3.20), encoded by ERR2221387.contigs.RAST.CDS.2724.
- ATP [cytoplasm] + Gly-Cys [extracellular] + H2O [cytoplasm] -> ADP [cytoplasm] + Gly-Cys [cytoplasm] + H+ [cytoplasm] + phosphate [cytoplasm]. Gly-Cys ABC transporter, encoded by ERR2221387.contigs.RAST.CDS.3432 or ERR2221387.contigs.RAST.CDS.3303 or ERR2221387.contigs.RAST.CDS.3304 or ERR2221387.contigs.RAST.CDS.687 or ERR2221387.contigs.RAST.CDS.3307.
- ATP [cytoplasm] + Glycyl-L-glutamine [extracellular] + H2O [cytoplasm] -> ADP [cytoplasm] + Glycyl-L-glutamine [cytoplasm] + H+ [cytoplasm] + phosphate [cytoplasm]. Glycyl-L-glutamine transport via ABC system, encoded by ERR2221387.contigs.RAST.CDS.3432 or ERR2221387.contigs.RAST.CDS.3303 or ERR2221387.contigs.RAST.CDS.3304 or ERR2221387.contigs.RAST.CDS.3307 or ERR2221387.contigs.RAST.CDS.687.
- ATP [cytoplasm] + Glycyl-L-glutamate [extracellular] + H2O [cytoplasm] -> ADP [cytoplasm] + Glycyl-L-glutamate [cytoplasm] + H+ [cytoplasm] + phosphate [cytoplasm]. Glycyl-L-glutamate transport via ABC system, encoded by ERR2221387.contigs.RAST.CDS.3432 or ERR2221387.contigs.RAST.CDS.3303 or ERR2221387.contigs.RAST.CDS.3304 or ERR2221387.contigs.RAST.CDS.687 or ERR2221387.contigs.RAST.CDS.3307.
- Glycylleucine [extracellular] + H+ [extracellular] -> Glycylleucine [cytoplasm] + H+ [cytoplasm]. Transport of Glycylleucine by the Apical Pept1 Amino Acid Transporters, encoded by ERR2221387.contigs.RAST.CDS.3303 or ERR2221387.contigs.RAST.CDS.3432 or ERR2221387.contigs.RAST.CDS.3304 or ERR2221387.contigs.RAST.CDS.3307 or ERR2221387.contigs.RAST.CDS.687.
- ATP [cytoplasm] + Glycyl-L-methionine [extracellular] + H2O [cytoplasm] -> ADP [cytoplasm] + Glycyl-L-methionine [cytoplasm] + H+ [cytoplasm] + phosphate [cytoplasm]. Glycyl-L-methionine transport via ABC system, encoded by ERR2221387.contigs.RAST.CDS.3432 or ERR2221387.contigs.RAST.CDS.3303 or ERR2221387.contigs.RAST.CDS.3304 or ERR2221387.contigs.RAST.CDS.3307 or ERR2221387.contigs.RAST.CDS.687.
- ATP [cytoplasm] + Glycylphenylalanine [extracellular] + H2O [cytoplasm] -> ADP [cytoplasm] + Glycylphenylalanine [cytoplasm] + H+ [cytoplasm] + phosphate [cytoplasm]. Glycyl-L-phenylalanine transport via ABC system, encoded by ERR2221387.contigs.RAST.CDS.3432 or ERR2221387.contigs.RAST.CDS.3303 or ERR2221387.contigs.RAST.CDS.3304 or ERR2221387.contigs.RAST.CDS.687 or ERR2221387.contigs.RAST.CDS.3307.
- ATP [cytoplasm] + Glycylproline [extracellular] + H2O [cytoplasm] -> ADP [cytoplasm] + Glycylproline [cytoplasm] + H+ [cytoplasm] + phosphate [cytoplasm]. Glycyl-L-proline transport via ABC system, encoded by ERR2221387.contigs.RAST.CDS.3432 or ERR2221387.contigs.RAST.CDS.3303 or ERR2221387.contigs.RAST.CDS.3304 or ERR2221387.contigs.RAST.CDS.687 or ERR2221387.contigs.RAST.CDS.3307.
- ATP [cytoplasm] + Glycyl-L-tyrosine [extracellular] + H2O [cytoplasm] -> ADP [cytoplasm] + Glycyl-L-tyrosine [cytoplasm] + H+ [cytoplasm] + phosphate [cytoplasm]. Glycyl-L-tyrosine transport via ABC system, encoded by ERR2221387.contigs.RAST.CDS.3432 or ERR2221387.contigs.RAST.CDS.3303 or ERR2221387.contigs.RAST.CDS.3304 or ERR2221387.contigs.RAST.CDS.3307 or ERR2221387.contigs.RAST.CDS.687.
- H2O [extracellular] <-> H2O [cytoplasm]. H2O Transport via Diffusion, no gene assigned.
- ATP [cytoplasm] + H2O [cytoplasm] + Protoheme [extracellular] -> ADP [cytoplasm] + H+ [cytoplasm] + Protoheme [cytoplasm] + phosphate [cytoplasm]. Heme transport via ABC system (EC 3.6.3.41), no gene assigned.
- ATP [cytoplasm] + H2O [cytoplasm] + hexanesulfonate [extracellular] -> ADP [cytoplasm] + H+ [cytoplasm] + hexanesulfonate [cytoplasm] + phosphate [cytoplasm]. hexanesulfonate transport via ABC system, encoded by ERR2221387.contigs.RAST.CDS.2966 and unknown genes.
- ATP [cytoplasm] + H2O [cytoplasm] + Hg2+ [cytoplasm] -> ADP [cytoplasm] + H+ [cytoplasm] + Hg2+ [extracellular] + phosphate [cytoplasm]. Mercury (Hg+2) ABC transporter, encoded by ERR2221387.contigs.RAST.CDS.1360 or ERR2221387.contigs.RAST.CDS.1352 or ERR2221387.contigs.RAST.CDS.3348.
- ATP [cytoplasm] + H2O [cytoplasm] + Isethionic acid [extracellular] -> ADP [cytoplasm] + H+ [cytoplasm] + Isethionic acid [cytoplasm] + phosphate [cytoplasm]. isethionate transport via ABC system, encoded by unknown genes and ERR2221387.contigs.RAST.CDS.2966.
- L-cysteate(1-) [extracellular] + ATP [cytoplasm] + H2O [cytoplasm] -> L-cysteate(1-) [cytoplasm] + ADP [cytoplasm] + H+ [cytoplasm] + phosphate [cytoplasm]. L-cysteate transport via ABC system, encoded by unknown genes and ERR2221387.contigs.RAST.CDS.2966.
- H+ [extracellular] + L-leucine [extracellular] <-> H+ [cytoplasm] + L-leucine [cytoplasm]. L-leucine reversible transport via proton symport, no gene assigned.
- H+ [extracellular] + L-lactate [extracellular] <-> H+ [cytoplasm] + L-lactate [cytoplasm]. L-Lactate Reversible Transport via Proton Symport, no gene assigned.
- ATP [cytoplasm] + H2O [cytoplasm] + Maltose [extracellular] -> ADP [cytoplasm] + H+ [cytoplasm] + Maltose [cytoplasm] + phosphate [cytoplasm]. maltose transport via ABC system (EC 3.6.3.19), encoded by ERR2221387.contigs.RAST.CDS.392 and unknown genes.
- ATP [cytoplasm] + H2O [cytoplasm] + L-methionyl-L-alanine [extracellular] -> ADP [cytoplasm] + H+ [cytoplasm] + L-methionyl-L-alanine [cytoplasm] + phosphate [cytoplasm]. L-methionyl-L-alanine transport via ABC system, encoded by ERR2221387.contigs.RAST.CDS.3432 or ERR2221387.contigs.RAST.CDS.3303 or ERR2221387.contigs.RAST.CDS.3304 or ERR2221387.contigs.RAST.CDS.687 or ERR2221387.contigs.RAST.CDS.3307.
- H+ [extracellular] + L-methionine [extracellular] <-> H+ [cytoplasm] + L-methionine [cytoplasm]. L-methionine reversible transport via proton symport, no gene assigned.
- Menaquinone 7 [extracellular] -> Menaquinone 7 [cytoplasm]. Menaquinone secretion (menaquinone 7), no gene assigned.
- H+ [extracellular] + Mn2+ [extracellular] -> H+ [cytoplasm] + Mn2+ [cytoplasm]. manganese transport in via proton symport, encoded by ERR2221387.contigs.RAST.CDS.2839 or ERR2221387.contigs.RAST.CDS.797.
- ATP [cytoplasm] + H2O [cytoplasm] + 3-(n-Morpholino)Propanesulfonic Acid [extracellular] -> ADP [cytoplasm] + H+ [cytoplasm] + 3-(n-Morpholino)Propanesulfonic Acid [cytoplasm] + phosphate [cytoplasm]. MOPS transport via ABC system, encoded by unknown genes and ERR2221387.contigs.RAST.CDS.2966.
- ATP [cytoplasm] + H2O [cytoplasm] + methanesulfonate [extracellular] -> ADP [cytoplasm] + H+ [cytoplasm] + methanesulfonate [cytoplasm] + phosphate [cytoplasm]. methanesulfonate transport via ABC system (periplasm), encoded by unknown genes and ERR2221387.contigs.RAST.CDS.2966.
- H+ [cytoplasm] + Nicotinate [cytoplasm] <-> H+ [extracellular] + Nicotinate [extracellular]. Nicotinic acid transport by proton symport reversible, no gene assigned.
- H+ [extracellular] + Sodium [cytoplasm] <-> H+ [cytoplasm] + Sodium [extracellular]. Sodium Proton Antiporter (H:Na Is 1:1), encoded by ERR2221387.contigs.RAST.CDS.2342 or ERR2221387.contigs.RAST.CDS.534 or ERR2221387.contigs.RAST.CDS.1846 or ERR2221387.contigs.RAST.CDS.2835 or ERR2221387.contigs.RAST.CDS.452 or ((ERR2221387.contigs.RAST.CDS.2835 or ERR2221387.contigs.RAST.CDS.1846 or ERR2221387.contigs.RAST.CDS.452) and unknown gene).
- Ammonium [extracellular] <-> Ammonium [cytoplasm]. Transport of Ammonium ion (EC 3.2.1.18), no gene assigned.
- H+ [extracellular] + Nitrite [extracellular] -> H+ [cytoplasm] + Nitrite [cytoplasm]. nitrite transport in via proton symport, irreversible, encoded by ERR2221387.contigs.RAST.CDS.403.
- ATP [cytoplasm] + H2O [cytoplasm] + Nitrate [extracellular] -> ADP [cytoplasm] + H+ [cytoplasm] + Nitrate [cytoplasm] + phosphate [cytoplasm]. nitrate transport via ABC system, encoded by ERR2221387.contigs.RAST.CDS.2968.
- H+ [extracellular] + Nitrate [extracellular] -> H+ [cytoplasm] + Nitrate [cytoplasm]. nitrate transport in via proton symport, encoded by ERR2221387.contigs.RAST.CDS.403.
- O2 [extracellular] -> O2 [cytoplasm]. O2 transport in via diffusion, no gene assigned.
- H+ [extracellular] + octadecanoate (n-C18:0) [extracellular] -> H+ [cytoplasm] + octadecanoate (n-C18:0) [cytoplasm]. Octadecanoate transport via proton symport, no gene assigned.
- ATP [cytoplasm] + H2O [cytoplasm] + Lead [cytoplasm] -> ADP [cytoplasm] + H+ [cytoplasm] + Lead [extracellular] + phosphate [cytoplasm]. Lead (Pb+2) ABC transporter, encoded by ERR2221387.contigs.RAST.CDS.1360 or ERR2221387.contigs.RAST.CDS.1352 or ERR2221387.contigs.RAST.CDS.3348.
- H+ [extracellular] + L-phenylalanine [extracellular] <-> H+ [cytoplasm] + L-phenylalanine [cytoplasm]. L-phenylalanine reversible transport via proton symport, no gene assigned.
- H+ [extracellular] + keto-phenylpyruvate [extracellular] <-> H+ [cytoplasm] + keto-phenylpyruvate [cytoplasm]. Phenylpyruvate transport in via proton symport reversible, no gene assigned.
- ATP [cytoplasm] + H2O [cytoplasm] + phosphate [extracellular] -> ADP [cytoplasm] + H+ [cytoplasm] + 2 phosphate [cytoplasm]. phosphate transport via ABC system (EC 3.6.3.27), encoded by ERR2221387.contigs.RAST.CDS.2285 and ERR2221387.contigs.RAST.CDS.2284 and ERR2221387.contigs.RAST.CDS.2283 and ERR2221387.contigs.RAST.CDS.2282.
- H+ [extracellular] + phosphate [extracellular] -> H+ [cytoplasm] + phosphate [cytoplasm]. PIt6b irreversible, encoded by ERR2221387.contigs.RAST.CDS.2677 or ERR2221387.contigs.RAST.CDS.402.
- 3 Sodium [extracellular] + phosphate [extracellular] -> 3 Sodium [cytoplasm] + phosphate [cytoplasm]. PIt7ir, encoded by ERR2221387.contigs.RAST.CDS.1579.
- Sodium [extracellular] + (R)-Pantothenate [extracellular] -> Sodium [cytoplasm] + (R)-Pantothenate [cytoplasm]. Pantothenate sodium symporter, no gene assigned.
- H+ [cytoplasm] + Diphosphate [cytoplasm] -> H+ [extracellular] + Diphosphate [extracellular]. Diphosphate export via proton symport, encoded by ERR2221387.contigs.RAST.CDS.402 or ERR2221387.contigs.RAST.CDS.2677.
- L-proline [extracellular] <-> L-proline [cytoplasm]. Transport of Proline via Pat4, encoded by ERR2221387.contigs.RAST.CDS.807.
- H+ [extracellular] + L-proline [extracellular] -> H+ [cytoplasm] + L-proline [cytoplasm]. L proline transport in via proton symport, encoded by ERR2221387.contigs.RAST.CDS.807.
- Sodium [extracellular] + L-proline [extracellular] -> Sodium [cytoplasm] + L-proline [cytoplasm]. Na+/Proline-L Symporter, encoded by ERR2221387.contigs.RAST.CDS.2832.
- H+ [extracellular] + Riboflavin [extracellular] <-> H+ [cytoplasm] + Riboflavin [cytoplasm]. riboflavin transport in via proton symport reversible, encoded by ERR2221387.contigs.RAST.CDS.730.
- H+ [extracellular] + L-serine [extracellular] <-> H+ [cytoplasm] + L-serine [cytoplasm]. L-serine reversible transport via proton symport, no gene assigned.
- ATP [cytoplasm] + H2O [cytoplasm] + Siroheme [extracellular] -> ADP [cytoplasm] + H+ [cytoplasm] + phosphate [cytoplasm] + Siroheme [cytoplasm]. Siroheme transport via ABC system, no gene assigned.
- H+ [extracellular] + sulfate [extracellular] <-> H+ [cytoplasm] + sulfate [cytoplasm]. sulfate transport in via proton symport, encoded by ERR2221387.contigs.RAST.CDS.1783.
- ATP [cytoplasm] + H2O [cytoplasm] + Spermidine [extracellular] -> ADP [cytoplasm] + H+ [cytoplasm] + phosphate [cytoplasm] + Spermidine [cytoplasm]. spermidine transport via ABC system (EC 3.6.3.31), no gene assigned.
- H+ [extracellular] + Succinate [extracellular] <-> H+ [cytoplasm] + Succinate [cytoplasm]. succinate transport via proton symport, no gene assigned.
- ATP [cytoplasm] + H2O [cytoplasm] + sulfoacetate [extracellular] -> ADP [cytoplasm] + H+ [cytoplasm] + phosphate [cytoplasm] + sulfoacetate [cytoplasm]. sulfoacetate transport via ABC system, encoded by unknown genes and ERR2221387.contigs.RAST.CDS.2966.
- ATP [cytoplasm] + H2O [cytoplasm] + Taurine [extracellular] -> ADP [cytoplasm] + H+ [cytoplasm] + phosphate [cytoplasm] + Taurine [cytoplasm]. taurine transport via ABC system (EC 3.6.3.36), encoded by unknown genes and ERR2221387.contigs.RAST.CDS.2966) or ERR2221387.contigs.RAST.CDS.2968.
- H+ [extracellular] + Thymidine [extracellular] <-> H+ [cytoplasm] + Thymidine [cytoplasm]. Thymidine Transport in via Proton Symport Reversible, no gene assigned.
- H+ [cytoplasm] + Thiamin [extracellular] <-> H+ [extracellular] + Thiamin [cytoplasm]. Thiamine Transport in via Proton Antiport, no gene assigned.
- H+ [extracellular] + L-tryptophan [extracellular] <-> H+ [cytoplasm] + L-tryptophan [cytoplasm]. L-tryptophan reversible transport via proton symport, no gene assigned.
- H+ [extracellular] + L-tyrosine [extracellular] <-> H+ [cytoplasm] + L-tyrosine [cytoplasm]. L-tyrosine reversible transport via proton symport, no gene assigned.
- H+ [extracellular] + uracil [extracellular] -> H+ [cytoplasm] + uracil [cytoplasm]. uracil transport in via proton symport, encoded by ERR2221387.contigs.RAST.CDS.1714.
- H+ [extracellular] + L-valine [extracellular] <-> H+ [cytoplasm] + L-valine [cytoplasm]. L-valine reversible transport via proton symport, no gene assigned.
- H+ [extracellular] + Xanthine [extracellular] -> H+ [cytoplasm] + Xanthine [cytoplasm]. xanthine transport in via proton symport, encoded by ERR2221387.contigs.RAST.CDS.916.
- Chloride [extracellular] <-> Chloride [cytoplasm]. Major Facilitator(MFS) TCDB:2.A.1.14.6, encoded by ERR2221387.contigs.RAST.CDS.1099.
- ATP [cytoplasm] + Cu2+ [extracellular] + H2O [cytoplasm] -> ADP [cytoplasm] + Cu2+ [cytoplasm] + H+ [cytoplasm] + phosphate [cytoplasm]. Copper transport via ABC system (EC 3.6.3.4), encoded by ERR2221387.contigs.RAST.CDS.3348 or ERR2221387.contigs.RAST.CDS.1352 or ERR2221387.contigs.RAST.CDS.1360.
- ATP [cytoplasm] + Cu2+ [cytoplasm] + H2O [cytoplasm] -> ADP [cytoplasm] + Cu2+ [extracellular] + H+ [cytoplasm] + phosphate [cytoplasm]. Copper export via ATPase (EC 3.6.3, 3.6.3.4), encoded by ERR2221387.contigs.RAST.CDS.3348 or ERR2221387.contigs.RAST.CDS.1352 or ERR2221387.contigs.RAST.CDS.1360.
- ATP [cytoplasm] + H2O [cytoplasm] + potassium [extracellular] -> ADP [cytoplasm] + H+ [extracellular] + potassium [cytoplasm] + phosphate [cytoplasm]. H+/K+ Gastric/Non-Gastric P-ATPase And ABC ATPase (EC 3.6.3.10, 3.6.3.12), encoded by ERR2221387.contigs.RAST.CDS.2792 or ERR2221387.contigs.RAST.CDS.2791 or ERR2221387.contigs.RAST.CDS.2793.
- potassium [extracellular] <-> potassium [cytoplasm]. potassium transport via uniport reversible (facilitated diffusion), no gene assigned.
- H+ [extracellular] + potassium [cytoplasm] -> H+ [cytoplasm] + potassium [extracellular]. potassium proton antiporter irreversible, encoded by ERR2221387.contigs.RAST.CDS.616 or ERR2221387.contigs.RAST.CDS.2907 or ERR2221387.contigs.RAST.CDS.2908.
- H+ [extracellular] + potassium [extracellular] + Zinc [cytoplasm] <-> H+ [cytoplasm] + potassium [cytoplasm] + Zinc [extracellular]. Zinc transport out via antiport, no gene assigned.
- ATP [cytoplasm] + H2O [cytoplasm] + magnesium [extracellular] -> ADP [cytoplasm] + H+ [cytoplasm] + magnesium [cytoplasm] + phosphate [cytoplasm]. magnesium transport via ABC system (EC 3.6.3.2), no gene assigned.
- magnesium [cytoplasm] <-> magnesium [extracellular]. magnesium transport in/out via permease (no H+), encoded by ERR2221387.contigs.RAST.CDS.2352.